1945581.3 (emmamglass/ProbioticsAndWomensHealth): Styrene degradation
Organism: Chryseobacterium mucoviscidosis
3 reactions and 4 genes.
The model file names no subsystems; reactions are grouped by the subsystem or pathway that their identifiers have in BiGG, VMH, KEGG or MetaCyc, so a group may be only a fragment of its pathway.
Identifiers like nno:NONO_c44050 are KEGG genes, often of other species, which seem to stand in for this genome's matching genes.

1. rxn03704, EC 1.13.11.2
   3-Vinylcatechol + O2 -> 2-Hydroxy-6-oxoocta-2,4,7-trienoate + H+  (cytosol)
   Genes: nno:NONO_c44050

2. Acrylamidase, EC 3.5.1.4
   Acrylamide + H2O -> NH3 + Acrylate  (cytosol)
   Genes: vei:Veis_0353 or lagg:B0E33_10030

3. rxn03799, EC 2.8.3.12
   Acrylate + Acetyl-CoA <-> Acrylyl-CoA + Acetate  (cytosol)
   Genes: acou:A5CBH24_21700

Genes: nno:NONO_c44050, acou:A5CBH24_21700, vei:Veis_0353, lagg:B0E33_10030